[NiFe] hydrogenase maturation in Natrinema salifodinae

Class: Protein modification. Proteins placed by automatic annotation (unreviewed entries).

Member. Genes: SAMN05216285_2110 (A0A1I0P4C4)
  C-terminal L-cysteinyl-[HypE protein] + carbamoyl phosphate + ATP + H2O = C-terminal S-carboxamide-L-cysteinyl-[HypE protein] + AMP + phosphate + diphosphate + H(+) [RHEA:55636]
